Target: Pde6h
Organism: Rattus norvegicus (translated from human by orthology)
Identifier: P61250
Protein name: Retinal cone rhodopsin-sensitive cGMP 3',5'-cyclic phosphodiesterase subunit gamma

Regulation collected from pathway and interaction resources:
Grk2 activates Pde6h [HPRD, PhosphoPoint, PhosphoSite, SIGNOR, iPTMnet, phosphoELM; PMID 12624098, 11502744]
A6I307 inhibits (majority of sources) or activates Pde6h [SIGNOR, Wang; PMID 30962282]
Mapk3 (Mitogen-activated protein kinase 3) acts on Pde6h [HPRD, PhosphoPoint, PhosphoSite, iPTMnet; PMID 12624098]
Src (Proto-oncogene tyrosine-protein kinase Src) acts on Pde6h [HPRD, PhosphoPoint; PMID 12624098]
Signalling regulators without a cited paper, each activates (majority of sources) or inhibits Pde6h: A6I1C1, A6JAC0, Rgs9 [Wang]
Signalling regulators without a cited paper, each activates Pde6h: Slc6a13 [Cui2007, Wang]
Foxp3 regulates transcription of Pde6h [HTRIdb; PMID 20554955]
Binding partners, no direction known: A6KPF9 [Cui2007, Wang]